# miR-24 (seed GGCUCAG)

Organism: Pan troglodytes
Source: TargetScanHuman 8.0
Method: default predictions from seed matches in 3' UTRs; a lower score predicts stronger repression; sites lie in this species' sequence aligned to the human 3' UTR, and genes are matched by the human symbol

Members: ptr-miR-24 UGGCUCAGUUCAGCAGGAACAG

Cumulative weighted context++ score -0.4 or lower (116):
- FAM78B (family with sequence similarity 78 member B)
- VCPIP1 (valosin containing protein interacting protein 1)
- SLC16A2 (solute carrier family 16 member 2)
- POLR3D (RNA polymerase III subunit D)
- GNE (glucosamine (UDP-N-acetyl)-2-epimerase/N-acetylmannosamine kinase)
- MRPL34 (mitochondrial ribosomal protein L34)
- AGPAT3 (1-acylglycerol-3-phosphate O-acyltransferase 3)
- KLHL3 (kelch like family member 3)
- IFNG (interferon gamma)
- MRPL4 (mitochondrial ribosomal protein L4)
- UGCG (UDP-glucose ceramide glucosyltransferase)
- PRKCH (protein kinase C eta)
- RAB4B (RAB4B, member RAS oncogene family)
- TMEM92 (transmembrane protein 92)
- BBC3 (BCL2 binding component 3)
- KCTD21 (potassium channel tetramerization domain containing 21)
- MNT (MAX network transcriptional repressor)
- RNF138 (ring finger protein 138)
- SSR1 (signal sequence receptor subunit 1)
- TSC22D2 (TSC22 domain family member 2)
- TTC9C (tetratricopeptide repeat domain 9C)
- RAB3IL1 (RAB3A interacting protein like 1)
- GPAT3 (glycerol-3-phosphate acyltransferase 3)
- TOP1 (DNA topoisomerase I)
- NDST1 (N-deacetylase and N-sulfotransferase 1)
- SMAGP (small cell adhesion glycoprotein)
- NFXL1 (nuclear transcription factor, X-box binding like 1)
- ABCB9 (ATP binding cassette subfamily B member 9)
- VSTM4 (V-set and transmembrane domain containing 4)
- WNT8B (Wnt family member 8B)
- RPL36 (ribosomal protein L36)
- RAP1A (RAP1A, member of RAS oncogene family)
- FBXW4 (F-box and WD repeat domain containing 4)
- PAK4 (p21 (RAC1) activated kinase 4)
- NR6A1 (nuclear receptor subfamily 6 group A member 1)
- SCAMP5 (secretory carrier membrane protein 5)
- HEG1 (heart development protein with EGF like domains 1)
- PER2 (period circadian regulator 2)
- PROX2 (prospero homeobox 2)
- SERTAD1 (SERTA domain containing 1)
- PIM2 (Pim-2 proto-oncogene, serine/threonine kinase)
- SNN (stannin)
- GBA2 (glucosylceramidase beta 2)
- CITED4 (Cbp/p300 interacting transactivator with Glu/Asp rich carboxy-terminal domain 4)
- DNAJB12 (DnaJ heat shock protein family (Hsp40) member B12)
- AC005003.1
- HNF1B (HNF1 homeobox B)
- TSPAN14 (tetraspanin 14)
- KCNK2 (potassium two pore domain channel subfamily K member 2)
- MIDN (midnolin)
- LMBR1L (limb development membrane protein 1 like)
- FST (follistatin)
- LAMB3 (laminin subunit beta 3)
- AMOTL2 (angiomotin like 2)
- CCDC134 (coiled-coil domain containing 134)
- DNAL4 (dynein axonemal light chain 4)
- KLF8 (KLF transcription factor 8)
- POPDC1 (popeye domain cAMP effector 1)
- NEFM (neurofilament medium chain)
- CDX2 (caudal type homeobox 2)
- MIX23 (mitochondrial matrix import factor 23)
- DENND10 (DENN domain containing 10)
- DALRD3 (DALR anticodon binding domain containing 3)
- REEP2 (receptor accessory protein 2)
- NFASC (neurofascin)
- APBA1 (amyloid beta precursor protein binding family A member 1)
- UCK1 (uridine-cytidine kinase 1)
- SLC19A2 (solute carrier family 19 member 2)
- PDGFRB (platelet derived growth factor receptor beta)
- LIPT2 (lipoyl(octanoyl) transferase 2)
- BHLHE22 (basic helix-loop-helix family member e22)
- ENTPD6 (ectonucleoside triphosphate diphosphohydrolase 6)
- ISM2 (isthmin 2)
- MANBAL (mannosidase beta like)
- HNRNPA1 (heterogeneous nuclear ribonucleoprotein A1)
- TAF7L (TATA-box binding protein associated factor 7 like)
- SIRPA (signal regulatory protein alpha)
- CCT3 (chaperonin containing TCP1 subunit 3)
- FASLG (Fas ligand)
- LIMD2 (LIM domain containing 2)
- CDH7 (cadherin 7)
- FGF11 (fibroblast growth factor 11)
- GUCD1 (guanylyl cyclase domain containing 1)
- PNPO (pyridoxamine 5'-phosphate oxidase)
- MLEC (malectin)
- STC2 (stanniocalcin 2)
- BCL2L11 (BCL2 like 11)
- PRSS8 (serine protease 8)
- IFFO2 (intermediate filament family orphan 2)
- C8orf58
- SCML1 (Scm polycomb group protein like 1)
- TNFRSF19 (TNF receptor superfamily member 19)
- ADD2 (adducin 2)
- ZNF654 (zinc finger protein 654)
- ACVR1B (activin A receptor type 1B)
- C8orf46
- MBD6 (methyl-CpG binding domain protein 6)
- ATG4A (autophagy related 4A cysteine peptidase)
- TMEM161B (transmembrane protein 161B)
- MARCKSL1 (MARCKS like 1)
- CYB561D1 (cytochrome b561 family member D1)
- CLMP (CXADR like membrane protein)
- STRADB (STE20 related adaptor beta)
- RAP1B (RAP1B, member of RAS oncogene family)
- TRIM55 (tripartite motif containing 55)
- AVL9 (AVL9 cell migration associated)
- CCNI2 (cyclin I family member 2)
- PLOD2 (procollagen-lysine,2-oxoglutarate 5-dioxygenase 2)
- SLC12A6 (solute carrier family 12 member 6)
- RAP2C (RAP2C, member of RAS oncogene family)
- IRF1 (interferon regulatory factor 1)
- CDKN1B (cyclin dependent kinase inhibitor 1B)
- C17orf100
- STX5 (syntaxin 5)
- CDC14A (cell division cycle 14A)
- TRPC4AP (transient receptor potential cation channel subfamily C member 4 associated protein)

Score from -0.4 to -0.2 (248):
RAB15, GDF11, PTPRD, PDGFRA, CSF1R, SSTR1, ELF3, B3GNT1, INSIG1, DND1, YBX2, PLA2G2C, KNSTRN, ZNF532, LIMD1, ST3GAL1, LRRC58, KCNIP1, BCL2L2, TMEM115, LOX, ADD3, IL1A, CDV3, RAB11FIP1,
POMGNT1, TMEM165, SERPINH1, DHX33, REEP1, CLTCL1, G6PD, WNT4, DLGAP4, CDKN1C, CCDC171, SEMA5A, SIAH3, MED22, RAB5B, SLC26A10, PDP2, MAFG, NREP, GABBR2, APPL2, DENND2C, SAMD10, ATAD2B, OTUD5,
ATXN7L3, DYRK2, TBC1D22B, NEUROD1, FOXN1, AARS2, TMED8, MXI1, MIA3, DMRTA2, PRKRIP1, CAMK2B, CD164L2, PCDH10, RNF11, FURIN, ANGPT4, DUSP8, FREM2, SOX7, LRFN2, MARK4, C1orf131, LUC7L, SEMA4A,
PXK, AAK1, DEDD, TSPAN33, BMP8B, IQGAP1, SMYD5, GPR155, SLC23A3, VGLL3, NPTX1, ZNF217, DENND4B, USP2, NDRG4, ZNF572, SP6, ACSL6, NHERF1, ZNF395, STX6, GBA1, PTGER4, VTI1A, MTMR14,
MATR3, CNOT6, S1PR1, KIAA0226, RCN3, CD28, GPR61, ATXN7L3B, BLOC1S3, PURA, GAL3ST3, PAQR3, FBXO24, DNAH10OS, CSK, BET1L, ETS1, TCF7, PLCL2, C16orf59, GRINA, EBF2, PHF7, FAM168B, LAMTOR4,
KMT5C, PEA15, SLC5A6, LIMK2, GABRA4, CCDC117, RMI2, HAUS5, RNF40, PLK3, RAP2A, KPNA3, STX17, LYRM1, MYPN, RASA1, BZW1, ARK2C, PIGG, NRP1, RANBP10, NAIF1, NIPSNAP1, PIM1, ARHGEF5,
MBNL3, FANCC, MTHFR, NAGA, WNK2, KLHL1, MMS19, KLC2, ADCYAP1R1, MBTPS2, TRMT10B, SBK1, TMEM121B, FSCN1, DAZAP1, CREBL2, PER1, MEIS2, NSD2, BEST4, RAB8A, UQCC1, IL21R, OLR1, HOXC12,
NEK4, DIO3, PTPN9, PSKH1, TIAF1, RBM27, MRC2, PLEKHH2, FGFBP3, AL590822.1, RBBP4, MAPK14, LOC473633, HTRA3, C12orf43, RAB37, MBOAT1, RPS6KB1, MEOX1, FCGRT, TMEM178B, QTMAN, SOST, MOB3C, SESN1,
DBNL, CMTM4, GUCY1A1, NR5A1, ABHD2, PIGS, DUSP16, YOD1, TMEM216, GGA1, SCARB1, RSBN1L, ANAPC15, ERBB3, SLC68A1, SNTB1, ZNF697, GRIP1, SEMA4B, KCNJ2, ZXDA, TTC17, RNF150, CCL4, C6orf47,
ADM, ELP5, MAPK7, ARID5B, HRH1, CCL4L1, LOC459620, SLC4A1, TYRO3, SEPN1, PTPRF, OGT, ZNF740, CHMP7, RNF2, ZBTB44, EDA, KLF6, CACHD1, C1orf106, KCNK6, DCAF11, UCP2

Score weaker than -0.2, or not scored (373):
PML, SEMA7A, KLHL24, GAS7, LMTK2, COMMD10, TMEM185B, CSNK1G1, RARG, PEX19, SPTLC2, TAOK1, AL590483.1, AGPS, EYA4, AGO4, EVX1, SRL, NEK6, ETNK1, COL26A1, RAB5C, PELI3, SKIDA1, RALY,
MKX, MDN1, PIGV, FDXR, SCEL, TMEM9, UCK2, ATP2B1, DAGLA, DCUN1D1, EPB41L1, KCTD3, TENT5C, POLR3H, PMEPA1, SBF2, EIF5, HAS3, RGS9BP, ADAMTSL2, ANGEL1, NEUROD2, TENT5A, C17orf85, RIMS2,
MB21D2, CBX5, TOGARAM2, ARID2, SCML2, ARHGAP31, SLC35E1, IL1R1, OCIAD2, SZT2, TBC1D30, HIF1AN, GALNT10, SH3PXD2A, EDAR, ARSB, WAPL, ANK3, TECPR2, IGFBP5, ANKRD52, KIAA0087, TCERG1, ADCY9, GK5,
WNT2B, PGM3, ABRAXAS2, NEMP2, VASH1, SLC41A1, CENPP, RNF8, ASXL2, FANCE, ZMYM3, SMAD5, XPO4, ARSA, PRKCA, MRTFB, PACS1, TENM1, UTP25, HIC1, MEX3A, AQR, FBXL19, PIK3R3, WDR55,
FERMT1, PHC1, MEF2A, KDM5B, AKAP5, AGO3, FNDC5, SHROOM2, CACNA1E, KHNYN, TRPM6, LHFPL2, SRRD, BSN, NFAT5, TNFSF8, TYSND1, SFXN5, CNTFR, BACE1, MCTP2, NRP2, DCUN1D5, SRRM3, SEM1,
FRK, ZBTB20, STRN, GARRE1, DHX30, PPIL6, NFIX, AP2B1, LAMC1, PRDM1, TGM2, LSM10, NDUFAF4, FAM78A, IGF2BP1, CHD5, MYLK, NCKAP5L, SPECC1, AGFG2, MATN3, TNKS, SCRT2, CASTOR2, CELF2,
NLN, IPMK, HAP1, CLCN5, MTMR3, CCDC180, CSRNP2, RRP12, MED16, DCHS1, MYO1E, CRTC1, LPAR3, SPATS2L, RAB3D, PCDH17, WDFY2, RBP4, HRK, CSRNP1, HIC2, B3GALT5, MGAT4A, XKR4, EML6,
HSPBAP1, CHST11, MAGI1, MMP16, CXADR, GBX2, NFIB, NCOA1, ARFGEF1, TRIM71, SEMA6A, DCLK3, BCKDK, COMTD1, GMPPB, PROX1, MRPL45, TSHZ2, EXOC5, KLHL18, PLEKHA8, BNIP3L, AGO1, GIGYF1, FGFR3,
NEDD4L, PARL, PSD4, PPL, SCN3A, NID1, MCC, TGIF2, KIAA1549L, DVL3, CXCR5, BRD1, LIG3, CLSPN, GPC4, SYS1, CHI3L1, PCBP2, EXOG, KIF21B, EBF3, CLCN3, PHB2, NOVA2, SSH3,
ZNF24, EML4, FYB2, ARHGAP19, C3orf65, FLAD1, DDI2, KDM5A, DLL1, NUDT21, XYLT1, GAB2, NET1, SP1, DTNA, SNX13, NAPRT, ZC3H8, FCRLB, UBE2K, STK10, CXXC1, ARPC4-TTLL3, CCN4, AREL1,
GAD1, KAT6B, WIZ, LBR, DKFZP761J1410, ATP6V0A2, USF3, SOCS4, ATL2, PKDCC, MBD5, PPM1D, GFPT1, SHISAL1, NAV2, TSKU, SLC7A6, BTAF1, FZD5, DLC1, MMP14, ADAMTS14, PDE3A, KAT6A, GIT1,
CCDC160, LRCH3, IL2RB, KLHL15, PDLIM2, MED13, TLL1, EPHA8, GTPBP1, TMEM151B, LMNB2, CHIC1, SECISBP2, PIAS2, ACAN, DIAPH1, TP53INP1, ABI2, ATF7IP, ZCCHC14, KCNB1, KIF2A, SH2D4A, MYO18A, C20orf112,
SNX1, RRP8, NPAT, PLAG1, ARHGAP44, PIANP, KCMF1, PLEKHM3, LPP, UBN2, IGFN1, ROR1, SZRD1, ZMAT3, BMF, ELL, SNX27, GRAMD1B, BSND, RC3H1, NLK, CTD-2207O23.12, ATP2A2, NDUFA7, TOMM40,
ZCCHC24, NUDT3, PLEKHO2, PIK3IP1, RALA, ERC2, DCBLD2, RIT1, CAMK2D, MOCS1, ACACB, SPIN1, TMEM50B, NKAP, BBS1, LARP1, MROH8, KPNA4, FAM107B, BCL2L12, MDGA1, PURB, RGP1, AXL, SOCS6,
PTGFRN, ACBD4, ZER1, SEMA6C, KIAA1239, OSBP, ZDHHC14, FAM20B, WDTC1, GSK3B, ARHGAP26, ACSBG1, COL23A1, TSHZ1, FAM149B1, WSCD1, SLC7A6OS, DDN, PHLPP2, REPS2, ADAM12, MMAB, NFATC2IP
